Organism: Bifidobacterium choerinum. Proteins placed by automatic annotation (unreviewed entries).

Sub-pathway: dUMP from dCTP
Step 1 of 1: dCTP deaminase (dUMP-forming) (EC 3.5.4.30). Genes: dcd (BCHO_0017, A0A087AGN7)
  dCTP + 2 H2O = dUMP + NH4(+) + diphosphate [RHEA:19205]

Sub-pathway: dUMP from dCTP (dUTP route)
Step 2 of 2: dUTP diphosphatase (EC 3.6.1.23). Genes: dut (BCHO_1345, A0A087ADN1)
  dUTP + H2O = dUMP + diphosphate + H(+) [RHEA:10248]

Pathway: dUMP biosynthesis (pyrimidine metabolism) in Bifidobacterium choerinum.
